Arginine biosynthesis - Natronocytophaga cellulosiphila ABcell3
KEGG pathway ncel00220
Organism: Natronocytophaga cellulosiphila ABcell3
The steps and any description are KEGG's general ones. This genome's genes are matched to them by orthology.
Only part of this genome's gene assignments is listed here.
Class: Metabolism > Amino acid metabolism

## Reactions
- L-Citrulline + L-Aspartate => N-(L-Arginino)succinate. ATP + L-Citrulline + L-Aspartate <=> AMP + Diphosphate + N-(L-Arginino)succinate (R01954, EC 6.3.4.5). Catalysed by argininosuccinate synthase: argG (RCC89_06600).
